A KEGG organism pathway
Organism: Shewanella vesiculosa (Prokaryotes > Bacteria > other Gammaproteobacteria > Shewanella)
Genes are placed on KEGG's reference pathway by orthology. The organism may not use every step.
Only part of this genome's gene assignments is listed here.

[Reaction sequence 1 (genes listed for only part of it)]
(1) D-Galactose <=> alpha-D-Galactose (R10619, EC 5.1.3.3). Catalysed by aldose 1-epimerase: KDH10_003478.
(2) alpha-D-Galactose => alpha-D-Galactose 1-phosphate. ATP + alpha-D-Galactose <=> ADP + alpha-D-Galactose 1-phosphate (R01092, EC 2.7.1.6). Catalysed by galactokinase: galK (KDH10_003091), galK (KDH10_003479).
(3) alpha-D-Galactose 1-phosphate + UDP-glucose <=> UDP-alpha-D-galactose + D-Glucose 1-phosphate. Reaction R00955.
(4) UDP-alpha-D-galactose <=> UDP-glucose. UDP-glucose <=> UDP-alpha-D-galactose (R00291, EC 5.1.3.2). Catalysed by UDP-glucose 4-epimerase: galE (KDH10_001545).

[Further reactions]
  2-Dehydro-3-deoxy-D-galactonate => 2-Dehydro-3-deoxy-6-phospho-D-galactonate. ATP + 2-Dehydro-3-deoxy-D-galactonate <=> ADP + 2-Dehydro-3-deoxy-6-phospho-D-galactonate (R03387, EC 2.7.1.58). Catalysed by 2-dehydro-3-deoxygalactonokinase: KDH10_003095.
  Galactan => D-Galactose. Galactan + H2O <=> D-Galactose + Galactan (R01105, EC 3.2.1.23). Catalysed by beta-galactosidase: KDH10_003099.
  alpha-D-Galactosyl-(1->3)-1D-myo-inositol <=> D-Galactose + myo-Inositol. alpha-D-Galactosyl-(1->3)-1D-myo-inositol + H2O <=> myo-Inositol + D-Galactose (R01194, EC 3.2.1.22). Catalysed by alpha-galactosidase: KDH10_003098.
  Raffinose => Sucrose. Raffinose + H2O <=> D-Galactose + Sucrose (R01103, EC 3.2.1.22). Catalysed by alpha-galactosidase: KDH10_003098.
  Melibiose => D-Galactose + D-Glucose. Melibiose + H2O <=> D-Galactose + D-Glucose (R01101, EC 3.2.1.22). Catalysed by alpha-galactosidase: KDH10_003098.
  Stachyose => D-Galactose + Raffinose. Stachyose + H2O <=> Raffinose + D-Galactose (R03634, EC 3.2.1.22). Catalysed by alpha-galactosidase: KDH10_003098.
  D-Gal alpha 1->6D-Gal alpha 1->6D-Glucose => Melibiose + D-Galactose. D-Gal alpha 1->6D-Gal alpha 1->6D-Glucose + H2O <=> D-Galactose + Melibiose (R05549, EC 3.2.1.22). Catalysed by alpha-galactosidase: KDH10_003098.
  D-Glucose 1-phosphate <=> UDP-glucose. UTP + D-Glucose 1-phosphate <=> Diphosphate + UDP-glucose (R00289, EC 2.7.7.9). Catalysed by UTP--glucose-1-phosphate uridylyltransferase: galU (KDH10_000102), galU (KDH10_001478).
  D-Glucose 1-phosphate <=> alpha-D-Glucose 6-phosphate (R00959, EC 5.4.2.2). Catalysed by phosphoglucomutase: KDH10_000883.
  3-beta-D-Galactosyl-sn-glycerol <=> Glycerol + D-Galactose. 3-beta-D-Galactosyl-sn-glycerol + H2O <=> D-Galactose + Glycerol (R01104, EC 3.2.1.22). Catalysed by alpha-galactosidase: KDH10_003098.
  Epimelibiose <=> D-Mannose + D-Galactose. Epimelibiose + H2O <=> D-Mannose + D-Galactose (R01329, EC 3.2.1.22). Catalysed by alpha-galactosidase: KDH10_003098.
  Melibiitol <=> D-Sorbitol + D-Galactose. Melibiitol + H2O <=> D-Sorbitol + D-Galactose (R02926, EC 3.2.1.22). Catalysed by alpha-galactosidase: KDH10_003098.

The pathway described above: Galactose metabolism - Shewanella vesiculosa
KEGG pathway svm00052
Class: Metabolism > Carbohydrate metabolism

[Modules complete in this genome]
  Galactose degradation, Leloir pathway, galactose => alpha-D-glucose-1P (M00632)
  UDP-Gal biosynthesis, Gal => UDP-Gal (M00554)
